A KEGG organism pathway
Organism: Tachysurus fulvidraco (yellow catfish) (Eukaryotes > Animals > Fishes > Siluriformes)
Derived from the reference map by orthology, which does not show that the pathway is active here.

Reaction sequence 1:
1) [Protein]-L-serine => (Xyl)1 (Ser)1. UDP-D-xylose + [Protein]-L-serine <=> UDP + G00154 (R05925, EC 2.4.2.26). Catalysed by protein xylosyltransferase: xylt2 (113639612), xylt1 (113649186).
2) (Xyl)1 (Ser)1 => (Gal)1 (Xyl)1 (Ser)1. UDP-D-galactose + G00154 <=> UDP + G00155 (R05926, EC 2.4.1.133). Catalysed by xylosylprotein 4-beta-galactosyltransferase: b4galt7 (113635812).
3) (Gal)1 (Xyl)1 (Ser)1 => (Gal)2 (Xyl)1 (Ser)1. UDP-D-galactose + G00155 <=> UDP + G00156 (R05927, EC 2.4.1.134). Catalysed by galactosylxylosylprotein 3-beta-galactosyltransferase: b3galt6 (113661931).
4) (Gal)2 (Xyl)1 (Ser)1 => (Gal)2 (GlcA)1 (Xyl)1 (Ser)1. UDP-D-glucuronate + G00156 <=> UDP + G00157 (R05928, EC 2.4.1.135). Catalysed by galactosylgalactosylxylosylprotein 3-beta-glucuronosyltransferase 3: b3gat3 (113635141).

Reaction sequence 2:
1) (Gal)2 (GlcA)1 (Xyl)1 (Ser)1 => (Gal)2 (GlcA)1 (GlcNAc)1 (Xyl)1 (Ser)1. UDP-N-acetyl-D-glucosamine + G00157 <=> UDP + G00162 (R05930, EC 2.4.1.223). Catalysed by alpha-1,4-N-acetylglucosaminyltransferase EXTL3: extl3 (113655598).
2) (Gal)2 (GlcA)1 (GlcNAc)1 (Xyl)1 (Ser)1 => (Gal)2 (GlcA)2 (GlcNAc)1 (Xyl)1 (Ser)1. UDP-D-glucuronate + G00162 <=> UDP + G00163 (R05935, EC 2.4.1.225). Catalysed by glucuronyl/N-acetylglucosaminyl transferase EXT1: ext1c (113643961), ext1a (113649722), 113654795, ext1b (113661608); glucuronyl/N-acetylglucosaminyl transferase EXT2: ext2 (113663258).
3) (Gal)2 (GlcA)2 (GlcNAc)1 (Xyl)1 (Ser)1 => (Gal)2 (GlcA)2 (GlcNAc)2 (Xyl)1 (Ser)1. UDP-N-acetyl-D-glucosamine + G00163 <=> UDP + G00164 (R05936, EC 2.4.1.224). Catalysed by alpha-1,4-N-acetylglucosaminyltransferase EXTL3: extl3.

Further reactions:
* G00164 + UDP-D-glucuronate <=> G00165 + UDP (R10138, EC 2.4.1.225). Catalysed by glucuronyl/N-acetylglucosaminyl transferase EXT1: ext1c, ext1a, 113654795, ext1b; glucuronyl/N-acetylglucosaminyl transferase EXT2: ext2.
* G00165 + UDP-N-acetyl-D-glucosamine <=> G13062 + UDP (R10139, EC 2.4.1.224). Catalysed by glucuronyl/N-acetylglucosaminyl transferase EXT1: ext1c, ext1a, 113654795, ext1b; glucuronyl/N-acetylglucosaminyl transferase EXT2: ext2.

Other genes on the map:
* hs3st1l2 (113653376): heparan sulfate (glucosamine) 3-O-sulfotransferase 1-like 2 [K01024; EC 2.8.2.23]
* hs3st1 (113659214): heparan sulfate glucosamine 3-O-sulfotransferase 1 [K01024; EC 2.8.2.23]
* hs3st1l1 (113660956): heparan sulfate (glucosamine) 3-O-sulfotransferase 1-like1 [K01024; EC 2.8.2.23]
* glceb (113636763): heparosan-N-sulfate-glucuronate 5-epimerase [K01793; EC 5.1.3.17]
* glcea (113653913): heparosan-N-sulfate-glucuronate 5-epimerase [K01793; EC 5.1.3.17]
* hs2st1b (113642921): heparan sulfate 2-O-sulfotransferase 1 [K02513; EC 2.8.2.-]
* hs2st1a (113645248): heparan sulfate 2-O-sulfotransferase 1 [K02513; EC 2.8.2.-]
* hs6st1a (113644026): heparan-sulfate 6-O-sulfotransferase 1-A [K02514; EC 2.8.2.-]
* hs6st1b (113660238): heparan-sulfate 6-O-sulfotransferase 1-B isoform X1 [K02514; EC 2.8.2.-]
* ndst1b (113646898): bifunctional heparan sulfate N-deacetylase/N-sulfotransferase 1b isoform X2 [K02576; EC 3.5.1.-, 2.8.2.8]
* ndst1a (113654922): bifunctional heparan sulfate N-deacetylase/N-sulfotransferase 1 isoform X1 [K02576; EC 3.5.1.-, 2.8.2.8]
* ndst2b (113639017): bifunctional heparan sulfate N-deacetylase/N-sulfotransferase 2 isoform X2 [K02577; EC 3.5.1.-, 2.8.2.8]
* ndst2a (113661009): bifunctional heparan sulfate N-deacetylase/N-sulfotransferase 2 [K02577; EC 3.5.1.-, 2.8.2.8]
* ndst3 (113660788): bifunctional heparan sulfate N-deacetylase/N-sulfotransferase 4 [K02579; EC 3.5.1.-, 2.8.2.8]
* hs3st2 (113661747): heparan sulfate glucosamine 3-O-sulfotransferase 2 [K07808; EC 2.8.2.29]
* hs3st3b1b (113634040): heparan sulfate glucosamine 3-O-sulfotransferase 3B1b [K07809; EC 2.8.2.30]
* hs3st3b1a (113639642): heparan sulfate glucosamine 3-O-sulfotransferase 3B1a [K07809; EC 2.8.2.30]
* si:ch211-216b21.2 (113651610): heparan sulfate glucosamine 3-O-sulfotransferase 3B1 [K07809; EC 2.8.2.30]
* hs3st3l (113662559): heparan sulfate (glucosamine) 3-O-sulfotransferase 3-like [K07809; EC 2.8.2.30]
* hs6st2 (113636113): heparan-sulfate 6-O-sulfotransferase 2 [K08102; EC 2.8.2.-]
* hs6st3b (113646238): heparan-sulfate 6-O-sulfotransferase 3-B [K08103; EC 2.8.2.-]

Name of this pathway: Glycosaminoglycan biosynthesis - heparan sulfate / heparin - Tachysurus fulvidraco (yellow catfish)
KEGG pathway tfd00534
Class: Metabolism > Glycan biosynthesis and metabolism

Modules complete in this genome:
* Glycosaminoglycan biosynthesis, linkage tetrasaccharide (M00057)
* Glycosaminoglycan biosynthesis, heparan sulfate backbone (M00059)
